Organism: Mus musculus (translated from human by orthology)
Evidence: text mining, prediction, high-throughput screens or automatic expansion of pathway diagrams; not curated as such by hand

Text-mined or predicted regulation:
Transcription factors without a cited paper, each regulates transcription of [this gene product]: Cebpa, Ctcf, Esr1, Foxa1, Gata3, Hnf4a, Stat1, Tfap2c [PAZAR, DoRothEA confidence D]; E2f4 [ARACNe-GTEx, PAZAR, DoRothEA confidence D]; Egr1 [HOCOMOCO, PAZAR, DoRothEA confidence C]; Mbd3, Neurod1, Srebf2, Zbtb7a [ReMap, DoRothEA confidence D]

Target: Impdh1
Identifier: P50096
Protein name: Inosine-5'-monophosphate dehydrogenase 1